Metabolic network bigg_Recon3D of Homo sapiens (Human): one group of reactions.

- Maleylacetoacetate isomerase (MACACI): 4-maleylacetoacetate => 4-fumarylacetoacetate [cytoplasm]. Genes: GSTZ1
- Retinol isomerase (11-cis) (RETI1): 11-cis-retinol <=> all-trans-retinol [cytoplasm]
- Retinal isomerase (11-cis) (RAI1): 11-cis-retinal <=> all-trans-retinal [cytoplasm]

Group: Isomerases: cis-trans-isomerases (EC 5.2)
